AMP biosynthesis via salvage pathway in Sinomonas atrocyanea

Class: Purine metabolism. Proteins placed by automatic annotation (unreviewed entries).

Sub-pathway: AMP from ADP
Step 1 of 1: adenylate kinase (EC 2.7.4.3). Genes: adk (SA2016_3001, A0A127A3I5)
  AMP + ATP = 2 ADP [RHEA:12973]

Sub-pathway: AMP from adenine
Step 1 of 1: adenine phosphoribosyltransferase (EC 2.4.2.7). Genes: apt (SA2016_1740, A0A127A1B2)
  AMP + diphosphate = 5-phospho-alpha-D-ribose 1-diphosphate + adenine [RHEA:16609]
